Pathway: Integrated stress response (ISR) signaling pathway - Xanthomonas rydalmerensis
KEGG pathway xry04156
Organism: Xanthomonas rydalmerensis (Prokaryotes > Bacteria > other Gammaproteobacteria > Xanthomonas)
Projected from a reference pathway through KEGG orthologs, so not all of it need apply to this organism.
Only part of this genome's gene assignments is listed here.
Class: Cellular Processes > Cell growth and death

## Genes
* dnaK (QN244_08810): molecular chaperone DnaK [K04043]
* groL (QN244_19515): chaperonin GroEL [K04077; EC 5.6.1.7]
* htpG (QN244_13730): molecular chaperone HtpG [K04079]
